Cofactor and Prosthetic Group Biosynthesis in Sphingomonas azotifigens NBRC 15497
Subsystem of EMBL GEMs Sphingomonas azotifigens NBRC 15497, a genome-scale metabolic model of Sphingomonas azotifigens NBRC 15497. It holds 140 reactions and 106 genes.
The model file names no subsystems; reactions are grouped by the subsystem or pathway that their identifiers have in BiGG, VMH, KEGG or MetaCyc, so a group may be only a fragment of its pathway.

reaction | equation | compartment | EC | gene rule | PMID
4-amino-4-deoxychorismate synthase | Chorismate + L-Glutamine → 4-amino-4-deoxychorismate + L-Glutamate | cytosol | 2.6.1.85 | WP_084582492.1 | -
4-aminobenzoate synthase | 4-amino-4-deoxychorismate → 4-Aminobenzoate + H+ + Pyruvate | cytosol | 4.1.3.38 | WP_084582492.1 or WP_084582643.1 | -
Dihydropteroate synthase | 4-Aminobenzoate + 6-hydroxymethyl-dihydropterin pyrophosphate → Dihydropteroate + Diphosphate | cytosol | 2.5.1.15 | WP_084583758.1 | -
Dihydrofolate synthase | ATP + Dihydropteroate + L-Glutamate → ADP + 7,8-Dihydrofolate + H+ + Phosphate | cytosol | 6.3.2.17 | WP_084583165.1 | -
Dihydrofolate reductase | 7,8-Dihydrofolate + H+ + NADPH ⇌ NADP+ + 5,6,7,8-Tetrahydrofolate | cytosol | 1.5.1.3 | WP_084582124.1 | -
1-deoxy-D-xylulose 5-phosphate synthase | Glyceraldehyde 3-phosphate + H+ + Pyruvate → CO2 + 1-deoxy-D-xylulose 5-phosphate | cytosol | 2.2.1.7 | - | -
1-deoxy-D-xylulose reductoisomerase | 1-deoxy-D-xylulose 5-phosphate + H+ + NADPH → 2-C-methyl-D-erythritol 4-phosphate + NADP+ | cytosol | 1.1.1.267 | WP_084581129.1 | -
2-C-methyl-D-erythritol 4-phosphate cytidylyltransferase | 2-C-methyl-D-erythritol 4-phosphate + CTP + H+ → 4-(cytidine 5'-diphospho)-2-C-methyl-D-erythritol + Diphosphate | cytosol | 2.7.7.60 | WP_084580881.1 | -
4-(cytidine 5'-diphospho)-2-C-methyl-D-erythritol kinase | 4-(cytidine 5'-diphospho)-2-C-methyl-D-erythritol + ATP → 2-phospho-4-(cytidine 5'-diphospho)-2-C-methyl-D-erythritol + ADP + H+ | cytosol | 2.7.1.148 | WP_084583430.1 | -
2-C-methyl-D-erythritol 2,4-cyclodiphosphate synthase | 2-phospho-4-(cytidine 5'-diphospho)-2-C-methyl-D-erythritol → 2-C-methyl-D-erythritol 2,4-cyclodiphosphate + CMP | cytosol | 4.6.1.12 | WP_084580881.1 | -
2C-methyl-D-erythritol 2,4 cyclodiphosphate dehydratase | 2-C-methyl-D-erythritol 2,4-cyclodiphosphate + NADH → 1-hydroxy-2-methyl-2-(E)-butenyl 4-diphosphate + H2O + NAD+ | cytosol | - | WP_084583734.1 | -
1-hydroxy-2-methyl-2-(E)-butenyl 4-diphosphate reductase (dmpp) | H+ + 1-hydroxy-2-methyl-2-(E)-butenyl 4-diphosphate + NADH → Dimethylallyl diphosphate + H2O + NAD+ | cytosol | 1.17.1.2 | WP_084582048.1 or WP_084582163.1 | -
Dimethylallyltranstransferase | Dimethylallyl diphosphate + Isopentenyl diphosphate → Geranyl diphosphate + Diphosphate | cytosol | 2.5.1.1 | WP_084582560.1 or WP_084584010.1 | -
Geranyltranstransferase | Geranyl diphosphate + Isopentenyl diphosphate → Farnesyl diphosphate + Diphosphate | cytosol | 2.5.1.10 | WP_084582560.1 or WP_084583531.1 or WP_084584010.1 | -
Heme O synthase | Farnesyl diphosphate + H2O + Protoheme → Heme O + Diphosphate | cytosol | 2.5.1.- | WP_084583697.1 | -
Octaprenyl pyrophosphate synthase | Farnesyl diphosphate + 5 Isopentenyl diphosphate → All-trans-Octaprenyl diphosphate + 5 Diphosphate | cytosol | 2.5.1.90 | WP_084584010.1 | -
1,4-dihydroxy-2-naphthoate octaprenyltransferase | 1,4-Dihydroxy-2-naphthoate + All-trans-Octaprenyl diphosphate → 2-Demethylmenaquinone 8 + CO2 + H+ + Diphosphate | cytosol | - | - | -
1,4-dihydroxy-2-naphthoate octaprenyltransferase | 1,4-Dihydroxy-2-naphthoate + H+ + All-trans-Octaprenyl diphosphate → 2-Demethylmenaquinol 8 + CO2 + Diphosphate | cytosol | 2.5.1.74 | - | -
S-adenosylmethione:2-demthylmenaquinole methyltransferase (menaquinone 8) | 2-Demethylmenaquinol 8 + S-Adenosyl-L-methionine → S-Adenosyl-L-homocysteine + H+ + Menaquinol 8 | cytosol | 2.1.1.163 | WP_019368619.1 or WP_084583075.1 | -
Undecaprenyl diphosphate synthase | Farnesyl diphosphate + 8 Isopentenyl diphosphate → 8 Diphosphate + Undecaprenyl diphosphate | cytosol | 2.5.1, 2.5.1.31, 2.5.1. | WP_084581131.1 | -
1-hydroxy-2-methyl-2-(E)-butenyl 4-diphosphate reductase (ipdp) | H+ + 1-hydroxy-2-methyl-2-(E)-butenyl 4-diphosphate + NADH → H2O + Isopentenyl diphosphate + NAD+ | cytosol | 1.17.1.2 | WP_084582048.1 or WP_084582163.1 | -
Pyridoxine 5'-phosphate synthase | 1-deoxy-D-xylulose 5-phosphate + NAD+ + O-Phospho-4-hydroxy-L-threonine → CO2 + H+ + 2 H2O + NADH + Pyridoxine 5'-phosphate + Phosphate | cytosol | - | - | -
Pyridoxine 5'-phosphate oxidase | O2 + Pyridoxine 5'-phosphate → Hydrogen peroxide + Pyridoxal 5'-phosphate | cytosol | 1.4.3.5 | WP_084584162.1 | -
D-alanine transaminase | D-Alanine + Pyridoxal 5'-phosphate → Pyridoxamine 5'-phosphate + Pyruvate | cytosol | - | WP_084582538.1 | -
Hypothetical enyme | H2O + Pyridoxamine 5'-phosphate → Phosphate + Pyridoxamine | cytosol | 3.1.3.74 | - | -
Pyridoxamine 5'-phosphate oxidase | H2O + O2 + Pyridoxamine 5'-phosphate → Hydrogen peroxide + Ammonium + Pyridoxal 5'-phosphate | cytosol | 1.4.3.5 | WP_084584162.1 | -
Alanine transaminase | L-Alanine + Pyridoxal 5'-phosphate → Pyridoxamine 5'-phosphate + Pyruvate | cytosol | - | WP_084582538.1 | -
Pyridoxal 5-phosphate phosphatase | H2O + Pyridoxal 5'-phosphate → Phosphate + Pyridoxal | cytosol | 3.1.3.74 | WP_084579129.1 | -
Pyridoxal kinase | ATP + Pyridoxal → ADP + H+ + Pyridoxal 5'-phosphate | cytosol | 2.7.1.35 | - | -
Pyridoxine 5-phosphate phosphatase | H2O + Pyridoxine 5'-phosphate → Phosphate + Pyridoxine | cytosol | 3.1.3.74 | WP_084579129.1 | -
Thiazole phosphate synthesis | ATP + L-Cysteine + 1-deoxy-D-xylulose 5-phosphate + L-Tyrosine → 4-Methyl-5-(2-phosphoethyl)-thiazole + L-Alanine + AMP + CO2 + H+ + H2O + Diphosphate + 4-Hydroxy-benzyl alcohol | cytosol | - | WP_084582301.1 or WP_084583117.1 | -
Thiamine-phosphate diphosphorylase | 2-Methyl-4-amino-5-hydroxymethylpyrimidine diphosphate + 4-Methyl-5-(2-phosphoethyl)-thiazole + H+ → Diphosphate + Thiamin monophosphate | cytosol | 2.5.1.3 | WP_084583762.1 | -
Thiamine-phosphate kinase | ATP + Thiamin monophosphate → ADP + Thiamine diphosphate | cytosol | 2.7.4.16 | WP_084583117.1 | -
Thiazole phosphate synthesis | ATP + Dehydroglycine + 1-deoxy-D-xylulose 5-phosphate + H+ + IscS with bound sulfur + NADPH → 4-Methyl-5-(2-phosphoethyl)-thiazole + AMP + CO2 + 2 H2O + IscS sulfur acceptor protein + NADP+ + Diphosphate | cytosol | - | - | -
ISC Cysteine desulfuration | L-Cysteine + IscS sulfur acceptor protein → L-Alanine + IscS with bound sulfur | cytosol | - | WP_084579035.1 or WP_084580562.1 | -
ISC [2Fe-2S] regeneration | [2Fe-1S] desulfurated iron-sulfur cluster + IscS with bound sulfur + IscU scaffold protein → 4 H+ + IscS sulfur acceptor protein + IscU with bound [2Fe-2S] cluster | cytosol | - | (WP_084579033.1 and WP_084579035.1) or (WP_084579033.1 and WP_084580562.1) | -
ISC [2Fe-2S] Synthesis II | FADH2 + 2 Fe2+ + 2 IscS with bound sulfur + IscU with bound [2Fe-2S] cluster → FAD + 6 H+ + 2 IscS sulfur acceptor protein + IscU with two bound [2Fe-2S] clusters | cytosol | - | (WP_084579033.1 and WP_084579035.1) or (WP_084579033.1 and WP_084580562.1) | -
ISC [4Fe-4S] Reduction | FADH2 + 2 H+ + IscU with two bound [2Fe-2S] clusters → FAD + IscU with bound [4Fe-4S] cluster | cytosol | - | (WP_084579033.1 and WP_084579035.1) or (WP_084579033.1 and WP_084580562.1) | -
ISC [4Fe-4S] Transfer | 4 H+ + IscU with bound [4Fe-4S] cluster → [4Fe-4S] iron-sulfur cluster + IscU scaffold protein | cytosol | - | (WP_084579033.1 and WP_084579035.1) or (WP_084579033.1 and WP_084580562.1) | -
Lipoate synthase | [4Fe-4S] iron-sulfur cluster + 2 S-Adenosyl-L-methionine + H+ + NAD+ + Octanoate (protein bound) → [2Fe-2S] iron-sulfur cluster + 2 5'-Deoxyadenosine + 2 Fe2+ + Lipoate (protein bound) + 2 L-Methionine + NADH | cytosol | - | WP_084580875.1 | -
Biotin synthase | [2Fe-2S] iron-sulfur cluster + S-Adenosyl-L-methionine + Dethiobiotin → [2Fe-1S] desulfurated iron-sulfur cluster + Biotin + 5'-Deoxyadenosine + H+ + L-Methionine | cytosol | - | WP_084581035.1 | -
SUF [2Fe-2S] regeneration | [2Fe-1S] desulfurated iron-sulfur cluster + ATP + H2O + SufBCD scaffold complex + SufSE with bound sulfur → ADP + 5 H+ + Phosphate + SufBCD with bound [2Fe-2S] cluster + SufSE sulfur acceptor complex | cytosol | - | WP_084580518.1 and WP_084584396.1 and WP_084584650.1 and WP_084584651.1 and WP_084584653.1 | -
SUF [2Fe-2S] Transfer | 4 H+ + SufBCD with bound [2Fe-2S] cluster → [2Fe-2S] iron-sulfur cluster + SufBCD scaffold complex | cytosol | - | (WP_084579031.1 and WP_084584396.1 and WP_084584651.1 and WP_084584653.1) or (WP_084583690.1 and WP_084584396.1 and WP_084584651.1 and WP_084584653.1) | -
SUF Cysteine desulfuration | L-Cysteine + SufSE sulfur acceptor complex → L-Alanine + SufSE with bound sulfur | cytosol | - | WP_084580518.1 and WP_084584650.1 | -
Biotin synthase | Dethiobiotin + 2 Sulfur ⇌ Biotin + Hydrogen sulfide | cytosol | 2.8.1.6 | - | -
5'-deoxyadenosine nuclosidase | 5'-Deoxyadenosine + H2O → 5'-deoxyribose + Adenine | cytosol | - | - | -
Ferrochelatase | Fe2+ + Protoporphyrin → 2 H+ + Protoheme | cytosol | 4.99.1.1 | WP_084582777.1 | -
Sirohydrochlorin ferrochelatase | Fe2+ + Sirohydrochlorin → 3 H+ + Siroheme | cytosol | 4.99.1.4 | WP_084579894.1 or WP_084584361.1 | -
ISC [2Fe-2S] Transfer | 4 H+ + IscU with bound [2Fe-2S] cluster → [2Fe-2S] iron-sulfur cluster + IscU scaffold protein | cytosol | - | (WP_084579033.1 and WP_084579035.1) or (WP_084579033.1 and WP_084580562.1) | -
MoaD sulfuration (nadh, assumed) | IscS with bound sulfur + MoaD Protein with bound AMP + NADH → AMP + IscS sulfur acceptor protein + MoaD Protein with thiocarboxylate + NAD+ | cytosol | - | - | -
Molybdopterin synthase | Cyclic pyranopterin monophosphate + Cu2+ + 2 MoaD Protein with thiocarboxylate → 5 H+ + 2 MoaD Protein with carboxylate + Molybdopterin | cytosol | - | WP_084581993.1 and WP_084581994.1 | -
Molybdopterin synthase sulfurylase | ATP + H+ + MoaD Protein with carboxylate → MoaD Protein with bound AMP + Diphosphate | cytosol | - | WP_084581552.1 | -
Molybdopterin adenylyltransferase | ATP + H+ + Molybdopterin → Adenylated molybdopterin + Diphosphate | cytosol | 2.7.7.75 | WP_084583426.1 | -
Bis-molybdenum cofactor synthase | Molybdenum cofactor + Adenylated molybdopterin → AMP + Bis-molybdenum cofactor + Cu2+ | cytosol | - | WP_084581051.1 | -
Bis-molybdopterin guanine dinucleotide synthase (single GDP) | Bis-molybdenum cofactor + GTP + H+ → Bis-molybdopterin mono-guanine dinucleotide + Diphosphate | cytosol | - | WP_084582675.1 | -
Bis-molybdopterin guanine dinucleotide synthase | Bis-molybdopterin mono-guanine dinucleotide + GTP + H+ → Bis-molybdopterin guanine dinucleotide + Diphosphate | cytosol | - | WP_084582675.1 | -
Molybdenum cofactor synthase | 2 H+ + Molybdate + Adenylated molybdopterin → AMP + Cu2+ + H2O + Molybdenum cofactor | cytosol | - | WP_084581051.1 | -
Gamma-glutamylcysteine synthetase | ATP + L-Cysteine + L-Glutamate → ADP + Gamma-L-Glutamyl-L-cysteine + H+ + Phosphate | cytosol | 6.3.2.2 | - | -
Glutathione synthetase | ATP + Gamma-L-Glutamyl-L-cysteine + Glycine → ADP + Reduced glutathione + H+ + Phosphate | cytosol | 6.3.2.3 | WP_084584358.1 | -
Formaldehyde glutathione ligase (spontaneous) | Formaldehyde + Reduced glutathione ⇌ Hydroxymethylglutathione | cytosol | 4.4.1.22 | none (spontaneous) | -
Formaldehyde dehydrogenase | Hydroxymethylglutathione + NAD+ ⇌ S-Formylglutathione + H+ + NADH | cytosol | 1.1.1, 1.1.1.284 | WP_084582612.1 | -
S-Formylglutathione hydralase | S-Formylglutathione + H2O → Formate + Reduced glutathione + H+ | cytosol | 3.1.2.12 | WP_084582615.1 | -
Glutathione oxidoreductase | Oxidized glutathione + H+ + NADPH ⇌ 2 Reduced glutathione + NADP+ | cytosol | 1.8.1.7 | WP_084583767.1 | -
Glutamyl-tRNA synthetase | ATP + L-Glutamate + TRNA (Glu) → AMP + L-Glutamyl-tRNA(Glu) + Diphosphate | cytosol | 6.1.1.24 | WP_084581061.1 or WP_084584249.1 | -
Glutamyl-tRNA reductase | L-Glutamyl-tRNA(Glu) + H+ + NADPH → L-Glutamate 1-semialdehyde + NADP+ + TRNA (Glu) | cytosol | 1.2.1.70 | - | -
Glutamate-1-semialdehyde aminotransferase | L-Glutamate 1-semialdehyde ⇌ 5-Amino-4-oxopentanoate | cytosol | 5.4.3.8 | - | -
Porphobilinogen synthase | 2 5-Amino-4-oxopentanoate → H+ + 2 H2O + Porphobilinogen | cytosol | 4.2.1.24 | WP_084581023.1 | -
Hydroxymethylbilane synthase | H2O + 4 Porphobilinogen → Hydroxymethylbilane + 4 Ammonium | cytosol | 4.3.1.8 | WP_084584225.1 | -
Uroporphyrinogen-III synthase | Hydroxymethylbilane → H2O + Uroporphyrinogen III | cytosol | 4.2.1.75 | - | -
Uroporphyrinogen methyltransferase | 2 S-Adenosyl-L-methionine + Uroporphyrinogen III → 2 S-Adenosyl-L-homocysteine + Dihydrosirohydrochlorin + H+ | cytosol | 2.1.1.107 | WP_084579894.1 or WP_084584361.1 | -
Sirohydrochlorin dehydrogenase (NAD) | Dihydrosirohydrochlorin + NAD+ → H+ + NADH + Sirohydrochlorin | cytosol | 1.3.1.76 | WP_084579894.1 or WP_084584361.1 | -
SHCHD3 | Dihydrosirohydrochlorin + NAD+ → H+ + NADH + Sirohydrochlorin 2 | cytosol | - | WP_084584361.1 | -
Uroporphyrinogen decarboxylase (uroporphyrinogen III) | 4 H+ + Uroporphyrinogen III → 4 CO2 + Coproporphyrinogen III | cytosol | 4.1.1.37 | WP_084582501.1 | -
Coproporphyrinogen oxidase (O2 required) | Coproporphyrinogen III + 2 H+ + O2 → 2 CO2 + 2 H2O + Protoporphyrinogen IX | cytosol | 1.3.3.3 | WP_084582229.1 | -
Protoporphyrinogen oxidase (aerobic) | 1.5 O2 + Protoporphyrinogen IX → 3 H2O + Protoporphyrin | cytosol | 1.3.3.4 | WP_084582451.1 or WP_084584543.1 | -
Oxygen Independent coproporphyrinogen-III oxidase | 2 S-Adenosyl-L-methionine + Coproporphyrinogen III → 2 CO2 + 2 5'-Deoxyadenosine + 2 L-Methionine + Protoporphyrinogen IX | cytosol | 1.3.99.22 | WP_084581955.1 or WP_084584364.1 | -
O-Phospho-4-hydroxy-L-threonine:2-oxoglutarate aminotransferase | L-Glutamate + 2-Oxo-3-hydroxy-4-phosphobutanoate ⇌ 2-Oxoglutarate + O-Phospho-4-hydroxy-L-threonine | cytosol | 2.6.1.52 | - | -
4-Hydroxy-L-threonine synthase | H2O + O-Phospho-4-hydroxy-L-threonine → 4-Hydroxy-L-threonine + Phosphate | cytosol | 4.2.3.1 | WP_084582600.1 | -
4-Hydroxy-L-threonine kinase | 4-Hydroxy-L-threonine + ATP → ADP + H+ + O-Phospho-4-hydroxy-L-threonine | cytosol | 2.7.1 | - | -
4-amino-2-methyl-5-phosphomethylpyrimidine synthetase | 5-amino-1-(5-phospho-D-ribosyl)imidazole + H2O → 4-Amino-2-methyl-5-phosphomethylpyrimidine + 2 Formate + 4 H+ | cytosol | - | WP_084583523.1 | -
Phosphomethylpyrimidine kinase | 4-Amino-2-methyl-5-phosphomethylpyrimidine + ATP → 2-Methyl-4-amino-5-hydroxymethylpyrimidine diphosphate + ADP | cytosol | 2.7.4.7 | WP_084583762.1 | -
2-Methyl-4-amino-5-hydroxymethylpyrimidine diphosphatase | 2-Methyl-4-amino-5-hydroxymethylpyrimidine diphosphate + H2O → 4-Amino-2-methyl-5-phosphomethylpyrimidine + H+ + Phosphate | cytosol | - | WP_084579129.1 | -
4-amino-2-methyl-5-phosphomethylpyrimidine synthetase | 5-amino-1-(5-phospho-D-ribosyl)imidazole + H2O + NAD+ → 4-Amino-2-methyl-5-phosphomethylpyrimidine + 2 Formate + 3 H+ + NADH | cytosol | - | WP_084583523.1 | -
Aspartate 1-decarboxylase | L-Aspartate + H+ → Beta-Alanine + CO2 | cytosol | 4.1.1.15 | - | -
Pantothenate synthase | Beta-Alanine + ATP + (R)-Pantoate → AMP + H+ + (R)-Pantothenate + Diphosphate | cytosol | 6.3.2.1 | WP_084582383.1 | -
Pantothenate kinase | ATP + (R)-Pantothenate → D-4'-Phosphopantothenate + ADP + H+ | cytosol | 2.7.1.33 | WP_084580747.1 | -
Phosphopantothenate-cysteine ligase | D-4'-Phosphopantothenate + CTP + L-Cysteine → N-((R)-4-Phosphopantothenoyl)-L-cysteine + CMP + H+ + Diphosphate | cytosol | 6.3.2.5 | WP_084581546.1 | -
Phosphopantothenoylcysteine decarboxylase | N-((R)-4-Phosphopantothenoyl)-L-cysteine + H+ → CO2 + Pantetheine 4'-phosphate | cytosol | 4.1.1.36 | WP_084581546.1 | -
Pantetheine-phosphate adenylyltransferase | ATP + H+ + Pantetheine 4'-phosphate → Dephospho-CoA + Diphosphate | cytosol | 2.7.7.3 | WP_084582561.1 | -
Dephospho-CoA kinase | ATP + Dephospho-CoA → ADP + CoA + H+ | cytosol | 2.7.1.24 | WP_084582454.1 | -
L-aspartate oxidase | L-Aspartate + Ubiquinone-8 → H+ + Iminoaspartate + Ubiquinol-8 | cytosol | - | WP_084582403.1 | -
Quinolinate synthase | Dihydroxyacetone phosphate + Iminoaspartate → 2 H2O + Phosphate + Quinolinate | cytosol | 2.5.1.72 | WP_084582171.1 | -
Nicotinate-nucleotide diphosphorylase (carboxylating) | 2 H+ + 5-Phospho-alpha-D-ribose 1-diphosphate + Quinolinate → CO2 + Nicotinate D-ribonucleotide + Diphosphate | cytosol | 2.4.2.19 | WP_084582168.1 | -
L-aspartate oxidase | L-Aspartate + Menaquinone 8 → H+ + Iminoaspartate + Menaquinol 8 | cytosol | - | WP_084582403.1 | -
L-aspartate oxidase | L-Aspartate + Fumarate → H+ + Iminoaspartate + Succinate | cytosol | 1.5.99 | WP_084582403.1 | -
L-aspartate oxidase | L-Aspartate + O2 → H+ + Hydrogen peroxide + Iminoaspartate | cytosol | 1.4.3.16 | WP_084582403.1 | -
Biotin synthase (ala-L producing) | L-Cysteine + Dethiobiotin → L-Alanine + Biotin + 2 H+ | cytosol | - | WP_084581035.1 | -
Biotin synthase | S-Adenosyl-L-methionine + Dethiobiotin + Sulfur → Biotin + 5'-Deoxyadenosine + H+ + L-Methionine | cytosol | 2.8.1.6 | WP_084581035.1 | -
Chorismate pyruvate lyase | Chorismate → 4-Hydroxybenzoate + Pyruvate | cytosol | 4.1.3.40 | - | -
Cyclic pyranopterin monophosphate synthase | GTP + H2O → Cyclic pyranopterin monophosphate + Diphosphate | cytosol | 4.1.99.18 | - | -
3,4-Dihydroxy-2-butanone-4-phosphate synthase | D-Ribulose 5-phosphate → 3,4-dihydroxy-2-butanone 4-phosphate + Formate + H+ | cytosol | 4.1.99.12 | WP_084582355.1 or WP_084582416.1 or WP_084584241.1 | -
Riboflavin synthase | 4-(1-D-Ribitylamino)-5-aminouracil + 3,4-dihydroxy-2-butanone 4-phosphate → 6,7-Dimethyl-8-(1-D-ribityl)lumazine + 2 H2O + Phosphate | cytosol | 2.5.1.78 | WP_084584239.1 | -
Riboflavin synthase | 2 6,7-Dimethyl-8-(1-D-ribityl)lumazine → 4-(1-D-Ribitylamino)-5-aminouracil + Riboflavin | cytosol | 2.5.1.9 | WP_084584239.1 | -
Riboflavin kinase | ATP + Riboflavin → ADP + FMN + H+ | cytosol | 2.7.1.26 | WP_084582126.1 or WP_084582417.1 | -
FMN adenylyltransferase | ATP + FMN + H+ → FAD + Diphosphate | cytosol | 2.7.7.2 | WP_084582126.1 | -
FMN reductase | FMN + H+ + NADH → Reduced FMN + NAD+ | cytosol | 1.5.1.42 | WP_084582282.1 or WP_084583498.1 | -
FMN reductase | FMN + H+ + NADPH → Reduced FMN + NADP+ | cytosol | 1.5.1.39 | WP_084582282.1 | -
Erythrose 4-phosphate dehydrogenase | D-Erythrose 4-phosphate + H2O + NAD+ ⇌ 4-Phospho-D-erythronate + 2 H+ + NADH | cytosol | 1.2.1.72 | WP_084584573.1 | -
Erythronate 4-phosphate (4per) dehydrogenase | 4-Phospho-D-erythronate + NAD+ ⇌ H+ + NADH + 2-Oxo-3-hydroxy-4-phosphobutanoate | cytosol | 1.1.1.290 | - | -
FAD reductase | FAD + H+ + NADH → FADH2 + NAD+ | cytosol | 1.5.1.45 | WP_084582379.1 | -
GDP diphosphokinase | ATP + GDP → AMP + H+ + Guanosine 3',5'-bis(diphosphate) | cytosol | 2.7.6.5 | WP_084583475.1 | -
Guanosine-3',5'-bis(diphosphate) 3'-diphosphatase | H2O + Guanosine 3',5'-bis(diphosphate) → GDP + Diphosphate | cytosol | 3.1.7.2 | WP_084583475.1 | -
GTP cyclohydrolase I | GTP + H2O → 2-Amino-4-hydroxy-6-(erythro-1,2,3-trihydroxypropyl)dihydropteridine triphosphate + Formate + H+ | cytosol | 3.5.4.16 | WP_084580829.1 or WP_084581829.1 or WP_084583987.1 | -
Dihydroneopterin triphosphate pyrophosphatase | 2-Amino-4-hydroxy-6-(erythro-1,2,3-trihydroxypropyl)dihydropteridine triphosphate + H2O → Dihydroneopterin monophosphate + H+ + Diphosphate | cytosol | 3.6.1.67 | WP_084581027.1 or WP_084581825.1 or WP_084582504.1 | -
Dihydroneopterin monophosphate dephosphorylase | Dihydroneopterin monophosphate + H2O → Dihydroneopterin + Phosphate | cytosol | 3.6.1.- | WP_084581027.1 or WP_084582504.1 | -
Dihydroneopterin aldolase reversible | Dihydroneopterin ⇌ 6-hydroxymethyl dihydropterin + Glycolaldehyde | cytosol | 4.1.2.25 | WP_084584353.1 | -
6-hydroxymethyl-dihydropterin pyrophosphokinase | 6-hydroxymethyl dihydropterin + ATP → 6-hydroxymethyl-dihydropterin pyrophosphate + AMP + H+ | cytosol | 2.7.6.3 | WP_084581928.1 | -
GTP cyclohydrolase II (25drapp) | GTP + 3 H2O → 2,5-Diamino-6-(ribosylamino)-4-(3H)-pyrimidinone 5'-phosphate + Formate + 2 H+ + Diphosphate | cytosol | 3.5.4.25 | WP_084582416.1 or WP_084584241.1 | -
Diaminohydroxyphosphoribosylaminopryrimidine deaminase (25drapp) | 2,5-Diamino-6-(ribosylamino)-4-(3H)-pyrimidinone 5'-phosphate + H+ + H2O → 5-Amino-6-(5'-phosphoribosylamino)uracil + Ammonium | cytosol | 3.5.4.26 | WP_084584244.1 | -
5-amino-6-(5-phosphoribosylamino)uracil reductase | 5-Amino-6-(5'-phosphoribosylamino)uracil + H+ + NADPH → 5-Amino-6-(5'-phosphoribitylamino)uracil + NADP+ | cytosol | 1.1.1.193 | WP_084584244.1 | -
Pyrimidine phosphatase | 5-Amino-6-(5'-phosphoribitylamino)uracil + H2O → 4-(1-D-Ribitylamino)-5-aminouracil + Phosphate | cytosol | 3.1.3.- | - | -
GTP diphosphokinase | ATP + GTP → AMP + Guanosine 3'-diphosphate 5'-triphosphate + H+ | cytosol | 2.7.6.5 | WP_084583475.1 | -
Guanosine 3'-diphosphate 5'-triphosphate 3'-diphosphatase | Guanosine 3'-diphosphate 5'-triphosphate + H2O → GTP + Diphosphate | cytosol | 3.1.7.2 | WP_084583475.1 | -
Hydroxymethylpyrimidine kinase (ATP) | 4-Amino-5-hydroxymethyl-2-methylpyrimidine + ATP → 4-Amino-2-methyl-5-phosphomethylpyrimidine + ADP + H+ | cytosol | 2.7.1.49 | WP_084583762.1 | -
Isochorismate synthase | Chorismate ⇌ Isochorismate | cytosol | 5.4.4.2 | - | -
Lipoyl(octanoyl) transferase | H+ + Octanoyl-ACP (n-C8:0ACP) → Acyl carrier protein + Octanoate (protein bound) | cytosol | - | WP_084582232.1 | -
3-methyl-2-oxobutanoate hydroxymethyltransferase | 3-Methyl-2-oxobutanoate + H2O + 5,10-Methylenetetrahydrofolate → 2-Dehydropantoate + 5,6,7,8-Tetrahydrofolate | cytosol | 2.1.2.11 | WP_084583026.1 | -
2-dehydropantoate 2-reductase | 2-Dehydropantoate + H+ + NADPH → NADP+ + (R)-Pantoate | cytosol | 1.1.1.169 | WP_084581821.1 | -
NAD diphosphatase | H2O + NAD+ → AMP + 2 H+ + NMN | cytosol | 3.6.1.9 | WP_084583622.1 or WP_084583826.1 | -
Nicotinamide-nucleotide adenylyltransferase | ATP + H+ + NMN → NAD+ + Diphosphate | cytosol | 2.7.7.18 | WP_084580224.1 or WP_084584564.1 | -
NAD kinase | ATP + NAD+ → ADP + H+ + NADP+ | cytosol | 2.7.1.23 | WP_084581152.1 | -
NAD nucleosidase | H2O + NAD+ → ADPribose + H+ + Nicotinamide | cytosol | 3.5.1.- | - | -
Nicotinamidase | H2O + Nicotinamide → Nicotinate + Ammonium | cytosol | 3.5.1.19 | WP_084583129.1 or WP_084583233.1 or WP_084584159.1 | -
Nicotinic acid mononucleotide pyrophosphorylase | ATP + H2O + Nicotinate + 5-Phospho-alpha-D-ribose 1-diphosphate → ADP + Nicotinate D-ribonucleotide + Phosphate + Diphosphate | cytosol | 6.3.4.21 | WP_084582664.1 | -
Ribosylnicotinamide kinase | ATP + N Ribosylnicotinamide C11H15N2O5 → ADP + H+ + NMN | cytosol | 2.7.1.22 | WP_084580224.1 or WP_084581324.1 | -
O-succinylbenzoate-CoA synthase | 2-Succinyl-6-hydroxy-2,4-cyclohexadiene-1-carboxylate → H2O + O-Succinylbenzoate | cytosol | 4.2.1.113 | WP_084583222.1 | -
O-succinylbenzoate-CoA ligase | ATP + CoA + O-Succinylbenzoate → AMP + Diphosphate + O-Succinylbenzoyl-CoA | cytosol | 6.2.1.26 | WP_084581621.1 | -
1,4-dihydroxy-2-napthoyl-CoA synthase | H+ + O-Succinylbenzoyl-CoA → 1,4-dihydroxy-2-napthoyl-CoA + H2O | cytosol | - | - | -
1,4-dihydroxy-2-napthoyl-CoA thioesterase | 1,4-dihydroxy-2-napthoyl-CoA + H2O → CoA + 1,4-Dihydroxy-2-naphthoate + H+ | cytosol | - | WP_084583086.1 | -
Tyrosine lyase | S-Adenosyl-L-methionine + NADPH + L-Tyrosine → P-Cresol + 5'-Deoxyadenosine + Dehydroglycine + H+ + L-Methionine + NADP+ | cytosol | 4.1.99.19 | WP_084582062.1 | -

Genes: WP_084579129.1, WP_084582600.1, WP_084582492.1, WP_084582643.1, WP_084582538.1, WP_019368619.1, WP_084583075.1, WP_084583523.1, WP_084584244.1, WP_084582403.1, WP_084581051.1, WP_084582675.1, WP_084581035.1, WP_084583430.1, WP_084582229.1, WP_084581955.1, WP_084584364.1, WP_084582355.1, WP_084582416.1, WP_084584241.1, WP_084582124.1, WP_084583165.1, WP_084583086.1, WP_084584353.1, WP_084583758.1, WP_084582560.1, WP_084584010.1, WP_084582048.1, WP_084582163.1, WP_084581027.1, WP_084582504.1, WP_084581825.1, WP_084582454.1, WP_084581821.1, WP_084581129.1, WP_084584573.1, WP_084582379.1, WP_084582612.1, WP_084582777.1, WP_084582126.1, WP_084582282.1, WP_084583498.1, WP_084583475.1, WP_084581061.1, WP_084584249.1, WP_084583531.1, WP_084583767.1, WP_084584358.1, WP_084580829.1, WP_084581829.1, WP_084583987.1, WP_084583697.1, WP_084584225.1, WP_084583762.1, WP_084581928.1, WP_084579033.1, WP_084579035.1, WP_084580562.1, WP_084582232.1, WP_084580875.1, WP_084583734.1, WP_084580881.1, WP_084583026.1, WP_084583426.1, WP_084581993.1, WP_084581994.1, WP_084581552.1, WP_084583622.1, WP_084583826.1, WP_084581152.1, WP_084582664.1, WP_084580224.1, WP_084584564.1, WP_084583129.1, WP_084583233.1, WP_084584159.1, WP_084582168.1, WP_084582383.1, WP_084584162.1, WP_084580747.1, WP_084581023.1, WP_084581546.1, WP_084582451.1, WP_084584543.1, WP_084582561.1, WP_084582171.1, WP_084582417.1, WP_084584239.1, WP_084581324.1, WP_084580518.1, WP_084584396.1, WP_084584650.1, WP_084584651.1, WP_084584653.1, WP_084579031.1, WP_084583690.1, WP_084582615.1, WP_084579894.1, WP_084584361.1, WP_084581621.1, WP_084583222.1, WP_084582301.1, WP_084583117.1, WP_084582062.1, WP_084581131.1, WP_084582501.1